One subsystem of EMBL GEMs Anaerobium acetethylicum GluBS11, a genome-scale metabolic model of Anaerobium acetethylicum GluBS11: 34 reactions and 21 genes.
The model file names no subsystems; reactions are grouped by the subsystem or pathway that their identifiers have in BiGG, VMH, KEGG or MetaCyc, so a group may be only a fragment of its pathway.

- Acetoacetate [extracellular space] + H+ [extracellular space] <=> Acetoacetate [cytosol] + H+ [cytosol]. Acetoacetate transport via proton symport, no gene assigned.
- Acetaldehyde [extracellular space] <=> Acetaldehyde [cytosol]. Acetaldehyde reversible transport, spontaneous (no gene).
- N-Acetylneuraminate [extracellular space] + H+ [extracellular space] => N-Acetylneuraminate [cytosol] + H+ [cytosol]. N-acetylneuraminate proton symport, encoded by WP_091229866.1.
- L-Alanine [extracellular space] + Sodium [extracellular space] => L-Alanine [cytosol] + Sodium [cytosol]. Alanine-Sodium symporter, encoded by WP_091233035.1.
- Butyrate (n-C4:0) [extracellular space] + H+ [extracellular space] <=> Butyrate (n-C4:0) [cytosol] + H+ [cytosol]. Butyrate transport via proton symport, reversible, no gene assigned.
- Benzoate [extracellular space] <=> Benzoate [cytosol]. Benzoate transport (diffusion), spontaneous (no gene).
- 1,5-Diaminopentane [cytosol] + H+ [extracellular space] + L-Lysine [extracellular space] => H+ [cytosol] + L-Lysine [cytosol] + 1,5-Diaminopentane [extracellular space]. Lysine/Cadaverine antiporter, no gene assigned.
- Citrate [extracellular space] + H+ [extracellular space] => Citrate [cytosol] + H+ [cytosol]. Citrate reversible transport via symport, encoded by WP_091235052.1.
- Citrate [extracellular space] + Sodium [extracellular space] => Citrate [cytosol] + Sodium [cytosol]. Citrate transport via sodium symport, encoded by WP_091235018.1.
- CO2 [extracellular space] <=> CO2 [cytosol]. CO2 transporter via diffusion, spontaneous (no gene).
- Deoxycytidine [extracellular space] + H+ [extracellular space] => Deoxycytidine [cytosol] + H+ [cytosol]. Deoxycytidine transport in via proton symport, no gene assigned.
- ATP [cytosol] + H2O [cytosol] + Deoxyribose [extracellular space] => ADP [cytosol] + H+ [cytosol] + Phosphate [cytosol] + Deoxyribose [cytosol]. Deoxyribose transport via ABC system, encoded by WP_091232492.1 and WP_091233519.1 and WP_091235168.1 and WP_091235170.1.
- L-Fucose [extracellular space] + H+ [extracellular space] <=> L-Fucose [cytosol] + H+ [cytosol]. L-fucose transport via proton symport, no gene assigned.
- D-Glyceraldehyde [extracellular space] <=> D-Glyceraldehyde [cytosol]. Glyceraldehyde facilitated diffusion, encoded by WP_091234980.1.
- Glycolate [extracellular space] + H+ [extracellular space] <=> Glycolate [cytosol] + H+ [cytosol]. Glycolate transport via proton symport, reversible, no gene assigned.
- Glycerol [cytosol] <=> Glycerol [extracellular space]. Glycerol transport via channel, encoded by WP_091234980.1.
- Guanine [extracellular space] + H+ [extracellular space] => Guanine [cytosol] + H+ [cytosol]. Guanine reversible transport via proton symport, encoded by WP_091229680.1.
- H2O [extracellular space] <=> H2O [cytosol]. H2O transport via diffusion, spontaneous (no gene).
- Hydrogen sulfide [extracellular space] <=> Hydrogen sulfide [cytosol]. H2St, spontaneous (no gene).
- H+ [extracellular space] + Hypoxanthine [extracellular space] => H+ [cytosol] + Hypoxanthine [cytosol]. Hypoxanthine reversible transport via proton symport, encoded by WP_091229680.1.
- H+ [extracellular space] + L-Idonate [extracellular space] <=> H+ [cytosol] + L-Idonate [cytosol]. L-idonate transport via proton symport, reversible (EC 3.6.3), encoded by WP_091236782.1.
- H+ [extracellular space] + Potassium [extracellular space] => H+ [cytosol] + Potassium [cytosol]. Potassium reversible transport  via proton symport, encoded by WP_091232232.1.
- H+ [extracellular space] + Melibiose [extracellular space] => H+ [cytosol] + Melibiose [cytosol]. Melibiose transport in via symport, encoded by WP_091234028.1.
- Nicotinate [extracellular space] => Nicotinate [cytosol]. Nicotinic acid transport, no gene assigned.
- Sodium [cytosol] + H+ [extracellular space] => H+ [cytosol] + Sodium [extracellular space]. Sodium proton antiporter  HNA is 11, encoded by WP_091232466.1.
- Ammonium [extracellular space] <=> Ammonium [cytosol]. Ammonia reversible transport, encoded by WP_091228909.1 or WP_091236915.1 (can also be spontaneous).
- O2 [extracellular space] <=> O2 [cytosol]. O2 transport  diffusion, spontaneous (no gene).
- H+ [extracellular space] + Phosphate [extracellular space] <=> H+ [cytosol] + Phosphate [cytosol]. Phosphate reversible transport via symport, encoded by WP_091230206.1.
- H+ [extracellular space] + L-Proline [extracellular space] <=> H+ [cytosol] + L-Proline [cytosol]. L proline reversible transport via proton symport, encoded by WP_091229414.1.
- Sodium [extracellular space] + L-Proline [extracellular space] => Sodium [cytosol] + L-Proline [cytosol]. Na+/Proline-L symporter, encoded by WP_091229414.1.
- Ornithine [cytosol] + Putrescine [extracellular space] <=> Putrescine [cytosol] + Ornithine [extracellular space]. Putrescine/ornithine antiporter, encoded by WP_091229423.1.
- 2 Sodium [extracellular space] + Sulfate [extracellular space] => 2 Sodium [cytosol] + Sulfate [cytosol]. SO4t4 2, encoded by WP_091229509.1.
- Spermidine [cytosol] + H+ [extracellular space] => H+ [cytosol] + Spermidine [extracellular space]. Spermidine transport out via proton antiport, encoded by WP_091235585.1.
- Urea [extracellular space] <=> Urea [cytosol]. Urea transport via facilitate diffusion, encoded by WP_091234980.1.

Subsystem: Transport, extracellular